Bacterial invasion of epithelial cells - Adelges cooleyi (spruce gall adelgid)
KEGG pathway acoo05100
Organism: Adelges cooleyi (spruce gall adelgid) (Eukaryotes > Animals > Insects > other Insecta)
The steps and any description are KEGG's general ones. This genome's genes are matched to them by orthology.
Class: Human Diseases > Infectious disease: bacterial

## Interactions and regulation (reference wiring, genes placed by orthology)
Src64B activates Cortactin and Fak.
Cortactin activates shi.
mys activates Ilk.
Ilk phosphorylates Pax.
Pax activates 126842971 [ACTB_G1]/126847500 [ACTB_G1].
Pi3K92E/126838240 [PIK3R1_2_3] activates Cdc42.
Cdc42 activates 126838262 [WASL].
126838262 [WASL] activates Arp2 group (Arp2, Arp3, Arpc5, Arpc4, Arpc3A, Arpc1, Arpc2).
Arp2 group activates 126842971 [ACTB_G1]/126847500 [ACTB_G1].
Crk activates mbc.
mbc activates Mtl/126834661 [RAC1]/126840894 [RAC1].
Ced-12 activates mbc.
Rho1/126836588 [RHOA] activates 126842971 [ACTB_G1]/126847500 [ACTB_G1].
Vinc activates 126842971 [ACTB_G1]/126847500 [ACTB_G1].

## Genes
Pi3K92E (126840889): phosphatidylinositol 4,5-bisphosphate 3-kinase catalytic subunit delta isoform [K00922; EC 2.7.1.153]
shi (126839163): dynamin isoform X1 [K01528; EC 3.6.5.5]
126838240: phosphatidylinositol 3-kinase regulatory subunit gamma isoform X1 [K02649]
126834661: ras-related protein Rac1 [K04392]
Mtl (126839272): ras-related C3 botulinum toxin substrate 1 [K04392]
126840894: ras-like GTP-binding protein RhoL [K04392]
Cdc42 (126835513): cdc42 homolog [K04393]
Crk (126836863): C-crk adapter molecule crk [K04438]
Rho1 (126835724): ras-like GTP-binding protein Rho1 isoform X1 [K04513]
126836588: ras-like GTP-binding protein rhoA [K04513]
Chc (126847416): clathrin heavy chain [K04646]
Cbl (126842110): E3 ubiquitin-protein ligase CBL-B [K04707; EC 2.3.2.27]
alpha-Cat (126841933): catenin alpha [K05691]
126842971: actin, muscle [K05692]
126847500: actin-5C [K05692]
Vinc (126844693): vinculin [K05700]
Src64B (126838345): tyrosine-protein kinase Src64B [K05704; EC 2.7.10.2]
mys (126842011): integrin beta-PS isoform X1 [K05719]
Fak (126837816): focal adhesion kinase 1 isoform X1 [K05725; EC 2.7.10.2]
Arpc5 (126837058): actin-related protein 2/3 complex subunit 5-B [K05754]
Arpc4 (126846515): actin-related protein 2/3 complex subunit 4 [K05755]
Arpc3A (126846131): actin-related protein 2/3 complex subunit 3 [K05756]
Arpc1 (126834095): actin-related protein 2/3 complex subunit 1A isoform X1 [K05757]
Arpc2 (126838655): probable actin-related protein 2/3 complex subunit 2 [K05758]
Pax (126838242): paxillin [K05760]
Cortactin (126838109): src substrate cortactin [K06106]
Ilk (126832960): integrin-linked protein kinase [K06272; EC 2.7.11.1]
Shc (126845726): SHC-transforming protein 1 [K06279]
Ced-12 (126834075): engulfment and cell motility protein 1 [K12366]
mbc (126833343): dedicator of cytokinesis protein 1 isoform X1 [K13708]
PolZ2 (126843229): mitotic spindle assembly checkpoint protein MAD2B [K13728]
Septin2 (126841753): septin-2 [K16939]
Septin1 (126846313): septin-1 [K16942]
Arp2 (126841216): actin-related protein 2 [K17260]
Arp3 (126840535): actin-related protein 3 [K18584]
126838262: actin nucleation-promoting factor WASL-like [K23612]
